L-isoleucine biosynthesis in Acidocella aromatica

Class: Amino-acid biosynthesis. Proteins placed by automatic annotation (unreviewed entries).

Sub-pathway: L-isoleucine from 2-oxobutanoate
Step 1 of 4: acetolactate synthase (EC 2.2.1.6). Genes: HNP71_002211 (A0A840VE07), HNP71_002212 (A0A840VLC0)
  2 pyruvate + H(+) = (2S)-2-acetolactate + CO2 [RHEA:25249]
Step 2 of 4: ketol-acid reductoisomerase (NADP(+)) (EC 1.1.1.86); ketol-acid reductoisomerase [NAD(P)(+)] (EC 1.1.1.383). Genes: ilvC (HNP71_001833, A0A840VN14)
  (2R)-2,3-dihydroxy-3-methylbutanoate + NADP(+) = (2S)-2-acetolactate + NADPH + H(+) [RHEA:22068]
  (2R,3R)-2,3-dihydroxy-3-methylpentanoate + NADP(+) = (S)-2-ethyl-2-hydroxy-3-oxobutanoate + NADPH + H(+) [RHEA:13493]
Step 3 of 4: dihydroxy-acid dehydratase (EC 4.2.1.9). Genes: ilvD (HNP71_000126, A0A840VNJ0)
  (2R)-2,3-dihydroxy-3-methylbutanoate = 3-methyl-2-oxobutanoate + H2O [RHEA:24809]
  (2R,3R)-2,3-dihydroxy-3-methylpentanoate = (S)-3-methyl-2-oxopentanoate + H2O [RHEA:27694]
Step 4 of 4: branched-chain-amino-acid transaminase (EC 2.6.1.42). Genes: ilvE (HNP71_000951, A0A840VMK7)
  L-leucine + 2-oxoglutarate = 4-methyl-2-oxopentanoate + L-glutamate [RHEA:18321]
  L-isoleucine + 2-oxoglutarate = (S)-3-methyl-2-oxopentanoate + L-glutamate [RHEA:24801]
  L-valine + 2-oxoglutarate = 3-methyl-2-oxobutanoate + L-glutamate [RHEA:24813]
